A KEGG organism pathway
Organism: Chryseobacterium glaciei (Prokaryotes > Bacteria > Bacteroidota > Chryseobacterium)
The steps and any description are KEGG's general ones. This genome's genes are matched to them by orthology.

## Reaction sequence 1
Step 1: D-Galacturonate <=> D-Tagaturonate (R01983, EC 5.3.1.12). Catalysed by glucuronate isomerase: A0O34_05000.
Step 2: D-Tagaturonate => D-Altronate. D-Altronate + NAD+ <=> D-Tagaturonate + NADH + H+ (R02555, EC 1.1.1.58). Catalysed by tagaturonate reductase: A0O34_04980.
Step 3: D-Altronate => 2-Dehydro-3-deoxy-D-gluconate. D-Altronate <=> 2-Dehydro-3-deoxy-D-gluconate + H2O (R01540, EC 4.2.1.7). Catalysed by altronate hydrolase: A0O34_04975.
Step 4: 2-Dehydro-3-deoxy-D-gluconate <=> 2-Dehydro-3-deoxy-6-phospho-D-gluconate. ATP + 2-Dehydro-3-deoxy-D-gluconate <=> ADP + 2-Dehydro-3-deoxy-6-phospho-D-gluconate (R01541, EC 2.7.1.45). Catalysed by 2-dehydro-3-deoxygluconokinase: A0O34_04995.
Step 5: 2-Dehydro-3-deoxy-6-phospho-D-gluconate <=> Pyruvate + D-Glyceraldehyde 3-phosphate. 2-Dehydro-3-deoxy-6-phospho-D-gluconate <=> D-Glyceraldehyde 3-phosphate + Pyruvate (R05605, EC 4.1.2.14). Catalysed by 2-dehydro-3-deoxyphosphogluconate aldolase / (4S)-4-hydroxy-2-oxoglutarate aldolase: A0O34_04990.

## Further reactions
UDP-glucose <=> UDP-glucuronate. UDP-glucose + H2O + 2 NAD+ <=> UDP-glucuronate + 2 NADH + 2 H+ (R00286, EC 1.1.1.22). Catalysed by UDPglucose 6-dehydrogenase: A0O34_07655.
D-Xylulose <=> D-Xylulose 5-phosphate. ATP + D-Xylulose <=> ADP + D-Xylulose 5-phosphate (R01639, EC 2.7.1.17). Catalysed by xylulokinase: A0O34_00240.
Pectin => Pectate. Pectin + n H2O <=> n Methanol + Pectate (R02362, EC 3.1.1.11). Catalysed by pectinesterase: A0O34_05025, A0O34_05060.
D-Glucuronate <=> D-Fructuronate (R01482, EC 5.3.1.12). Catalysed by glucuronate isomerase: A0O34_05000.
D-Mannonate <=> 2-Dehydro-3-deoxy-D-gluconate. D-Mannonate <=> 2-Dehydro-3-deoxy-D-gluconate + H2O (R05606, EC 4.2.1.8). Catalysed by mannonate dehydratase: A0O34_00220.
L-Xylulose <=> L-Lyxose (R01906, EC 5.3.1.-). Catalysed by L-rhamnose isomerase / sugar isomerase: A0O34_16055.
D-Xylose <=> D-Xylulose (R01432, EC 5.3.1.5). Catalysed by xylose isomerase: A0O34_04960, A0O34_00235.
Pectate => 4-(4-Deoxy-alpha-D-gluc-4-enuronosyl)-D-galacturonate. Pectate <=> 4-(4-Deoxy-alpha-D-gluc-4-enuronosyl)-D-galacturonate + Pectate (R02361, EC 4.2.2.2). Catalysed by pectate lyase: A0O34_05085, A0O34_18045.
5-Dehydro-4-deoxy-D-glucuronate <=> (4S)-4,6-Dihydroxy-2,5-dioxohexanoate (R04383, EC 5.3.1.17). Catalysed by 4-deoxy-L-threo-5-hexosulose-uronate ketol-isomerase: A0O34_05010.
4-Deoxy-L-threo-hex-4-enopyranuronate <=> 5-Dehydro-4-deoxy-D-glucuronate (R13196, EC 4.2.99.25). Catalysed by unsaturated pyranuronate lyase: A0O34_05070.
D-Ribulose 5-phosphate <=> D-Xylulose 5-phosphate (R01529, EC 5.1.3.1). Catalysed by ribulose-phosphate 3-epimerase: A0O34_20665.
D-Ribulose => D-Ribulose 1-phosphate. ATP + D-Ribulose <=> ADP + D-Ribulose 1-phosphate (R12695, EC 2.7.1.51). Catalysed by L-fuculokinase: A0O34_16060.

This pathway is Pentose and glucuronate interconversions - Chryseobacterium glaciei.
KEGG pathway chh00040
Class: Metabolism > Carbohydrate metabolism

## Modules complete in this genome
Galacturonate degradation, bacteria, galacturonate => pyruvate + glyceraldehyde-3P (M00631)
